Isopentenyl diphosphate biosynthesis via mevalonate pathway in Halococcoides cellulosivorans

Class: Isoprenoid biosynthesis. Proteins placed by automatic annotation (unreviewed entries).

Sub-pathway: isopentenyl diphosphate from (R)-mevalonate
Step 1 of 3: mevalonate kinase (EC 2.7.1.36). Genes: mvk (HARCEL1_05830, A0A2R4X0D4)
  (R)-mevalonate + ATP = (R)-5-phosphomevalonate + ADP + H(+) [RHEA:17065]
